Worm-GEM: Transport reactions (part 8 of 20)
Organism: Caenorhabditis elegans
3801 reactions and 274 genes.

1073. transport of homoserine and leucine (cytosol to extracellular)
   homoserine [cytosol] + leucine [extracellular] <=> homoserine [extracellular] + leucine [cytosol]
   Genes: aat-3
   Evidence: PMID 14770309, 14770310

1074. transport of homoserine and serine (cytosol to extracellular)
   homoserine [cytosol] + serine [extracellular] <=> homoserine [extracellular] + serine [cytosol]
   Genes: aat-3
   Evidence: PMID 14770309, 14770310

1075. transport of homoserine and methionine (cytosol to extracellular)
   homoserine [cytosol] + methionine [extracellular] <=> homoserine [extracellular] + methionine [cytosol]
   Genes: aat-3
   Evidence: PMID 14770309, 14770310

1076. transport of homoserine and tryptophan (cytosol to extracellular)
   homoserine [cytosol] + tryptophan [extracellular] <=> homoserine [extracellular] + tryptophan [cytosol]
   Genes: aat-3
   Evidence: PMID 14770309, 14770310

1077. transport of homoserine and phenylalanine (cytosol to extracellular)
   homoserine [cytosol] + phenylalanine [extracellular] <=> homoserine [extracellular] + phenylalanine [cytosol]
   Genes: aat-3
   Evidence: PMID 14770309, 14770310

1078. transport of homoserine and tyrosine (cytosol to extracellular)
   homoserine [cytosol] + tyrosine [extracellular] <=> homoserine [extracellular] + tyrosine [cytosol]
   Genes: aat-3
   Evidence: PMID 14770309, 14770310

1079. transport of homoserine and proline (cytosol to extracellular)
   homoserine [cytosol] + proline [extracellular] <=> homoserine [extracellular] + proline [cytosol]
   Evidence: PMID 14770309, 14770310

1080. transport of homoserine and valine (cytosol to extracellular)
   homoserine [cytosol] + valine [extracellular] <=> homoserine [extracellular] + valine [cytosol]
   Genes: aat-3
   Evidence: PMID 14770309, 14770310

1081. transport of homoserine and threonine (cytosol to extracellular)
   homoserine [cytosol] + threonine [extracellular] <=> homoserine [extracellular] + threonine [cytosol]
   Evidence: PMID 14770309, 14770310

1082. transport of homoserine and isoleucine (cytosol to extracellular)
   homoserine [cytosol] + isoleucine [extracellular] <=> homoserine [extracellular] + isoleucine [cytosol]
   Genes: aat-3
   Evidence: PMID 14770309, 14770310

1083. transport of homoserine and serine (cytosol to extracellular)
   homoserine [extracellular] + Na+ [extracellular] + serine [cytosol] => homoserine [cytosol] + Na+ [cytosol] + serine [extracellular]
   Evidence: PMID 14770309, 14770310

1084. transport of homoserine and serine (cytosol to extracellular)
   homoserine [cytosol] + Na+ [extracellular] + serine [extracellular] => homoserine [extracellular] + Na+ [cytosol] + serine [cytosol]
   Genes: aat-3
   Evidence: PMID 14770309, 14770310

1085. transport of homoserine and proline (cytosol to extracellular)
   homoserine [extracellular] + Na+ [extracellular] + proline [cytosol] => homoserine [cytosol] + Na+ [cytosol] + proline [extracellular]
   Evidence: PMID 14770309, 14770310

1086. transport of homoserine and methionine (cytosol to extracellular)
   homoserine [cytosol] + methionine [extracellular] + Na+ [extracellular] => homoserine [extracellular] + methionine [cytosol] + Na+ [cytosol]
   Genes: aat-3
   Evidence: PMID 14770309, 14770310

1087. transport of asparagine and homoserine (cytosol to extracellular)
   asparagine [cytosol] + homoserine [extracellular] + Na+ [extracellular] => asparagine [extracellular] + homoserine [cytosol] + Na+ [cytosol]
   Evidence: PMID 14770309, 14770310

1088. transport of homoserine and tryptophan (cytosol to extracellular)
   homoserine [cytosol] + Na+ [extracellular] + tryptophan [extracellular] => homoserine [extracellular] + Na+ [cytosol] + tryptophan [cytosol]
   Genes: aat-3
   Evidence: PMID 14770309, 14770310

1089. transport of homoserine and threonine (cytosol to extracellular)
   homoserine [extracellular] + Na+ [extracellular] + threonine [cytosol] => homoserine [cytosol] + Na+ [cytosol] + threonine [extracellular]
   Evidence: PMID 14770309, 14770310

1090. transport of homoserine and phenylalanine (cytosol to extracellular)
   homoserine [cytosol] + Na+ [extracellular] + phenylalanine [extracellular] => homoserine [extracellular] + Na+ [cytosol] + phenylalanine [cytosol]
   Evidence: PMID 14770309, 14770310

1091. transport of homoserine and lysine (cytosol to extracellular)
   homoserine [extracellular] + lysine [cytosol] + Na+ [extracellular] => homoserine [cytosol] + lysine [extracellular] + Na+ [cytosol]
   Genes: aat-1
   Evidence: PMID 14770309, 14770310

1092. transport of homoserine and tyrosine (cytosol to extracellular)
   homoserine [cytosol] + Na+ [extracellular] + tyrosine [extracellular] => homoserine [extracellular] + Na+ [cytosol] + tyrosine [cytosol]
   Evidence: PMID 14770309, 14770310

1093. transport of homoserine and ornithine (cytosol to extracellular)
   homoserine [extracellular] + Na+ [extracellular] + ornithine [cytosol] => homoserine [cytosol] + Na+ [cytosol] + ornithine [extracellular]
   Genes: aat-1
   Evidence: PMID 14770309, 14770310

1094. transport of homoserine and leucine (cytosol to extracellular)
   homoserine [cytosol] + leucine [extracellular] + Na+ [extracellular] => homoserine [extracellular] + leucine [cytosol] + Na+ [cytosol]
   Evidence: PMID 14770309, 14770310

1095. Transport of L-Leucine, Mitochondrial, EC 1.1.1.28
   leucine [cytosol] <=> leucine [mitochondria]
   Evidence: PMID 11004451

1096. transport of leucine (cytosol to mitochondria)
   H+ [inner mitochondria] + leucine [cytosol] => H+ [mitochondria] + leucine [mitochondria]

1097. transport of isoleucine and leucine (cytosol to extracellular)
   isoleucine [cytosol] + leucine [extracellular] <=> isoleucine [extracellular] + leucine [cytosol]
   Genes: aat-3
   Evidence: PMID 14770309, 14770310

1098. transport of isoleucine (cytosol to extracellular)
   isoleucine [cytosol] <=> isoleucine [extracellular]
   Genes: aat-1 or aat-3 or slc-36.1 or slc-36.2
   Evidence: PMID 12930836, 16288981, 911815, 10049700, 10574970, 11389679, 11557028, 11564694, 12824232, 14574404

1099. transport of isoleucine and serine (cytosol to extracellular)
   isoleucine [cytosol] + serine [extracellular] <=> isoleucine [extracellular] + serine [cytosol]
   Genes: aat-3
   Evidence: PMID 14770309, 14770310

1100. transport of isoleucine and methionine (cytosol to extracellular)
   isoleucine [cytosol] + methionine [extracellular] <=> isoleucine [extracellular] + methionine [cytosol]
   Genes: aat-3
   Evidence: PMID 14770309, 14770310

1101. transport of isoleucine and tryptophan (cytosol to extracellular)
   isoleucine [cytosol] + tryptophan [extracellular] <=> isoleucine [extracellular] + tryptophan [cytosol]
   Genes: aat-3
   Evidence: PMID 14770309, 14770310

1102. transport of isoleucine and phenylalanine (cytosol to extracellular)
   isoleucine [cytosol] + phenylalanine [extracellular] <=> isoleucine [extracellular] + phenylalanine [cytosol]
   Genes: aat-3
   Evidence: PMID 14770309, 14770310

1103. transport of isoleucine and tyrosine (cytosol to extracellular)
   isoleucine [cytosol] + tyrosine [extracellular] <=> isoleucine [extracellular] + tyrosine [cytosol]
   Genes: aat-3
   Evidence: PMID 14770309, 14770310

1104. transport of isoleucine and proline (cytosol to extracellular)
   isoleucine [cytosol] + proline [extracellular] <=> isoleucine [extracellular] + proline [cytosol]
   Genes: aat-3
   Evidence: PMID 14770309, 14770310

1105. transport of isoleucine and valine (cytosol to extracellular)
   isoleucine [cytosol] + valine [extracellular] <=> isoleucine [extracellular] + valine [cytosol]
   Genes: aat-3
   Evidence: PMID 14770309, 14770310

1106. transport of isoleucine and threonine (cytosol to extracellular)
   isoleucine [cytosol] + threonine [extracellular] <=> isoleucine [extracellular] + threonine [cytosol]
   Genes: aat-3
   Evidence: PMID 14770309, 14770310

1107. transport of isoleucine and serine (cytosol to extracellular)
   isoleucine [extracellular] + Na+ [extracellular] + serine [cytosol] => isoleucine [cytosol] + Na+ [cytosol] + serine [extracellular]
   Evidence: PMID 14770309, 14770310

1108. Transport of Isoleucine, Mitochondrial, EC 1.1.1.42
   isoleucine [cytosol] <=> isoleucine [mitochondria]
   Evidence: PMID 11004451

1109. transport of isoleucine (cytosol to mitochondria)
   H+ [inner mitochondria] + isoleucine [cytosol] => H+ [mitochondria] + isoleucine [mitochondria]

1110. transport of isoleucine and serine (cytosol to extracellular)
   isoleucine [cytosol] + Na+ [extracellular] + serine [extracellular] => isoleucine [extracellular] + Na+ [cytosol] + serine [cytosol]
   Genes: aat-1 or aat-3
   Evidence: PMID 14770309, 14770310

1111. transport of isoleucine and tryptophan (cytosol to extracellular)
   isoleucine [extracellular] + Na+ [extracellular] + tryptophan [cytosol] => isoleucine [cytosol] + Na+ [cytosol] + tryptophan [extracellular]
   Genes: aat-1
   Evidence: PMID 14770309, 14770310

1112. transport of isoleucine and methionine (cytosol to extracellular)
   isoleucine [cytosol] + methionine [extracellular] + Na+ [extracellular] => isoleucine [extracellular] + methionine [cytosol] + Na+ [cytosol]
   Genes: aat-1 or aat-3
   Evidence: PMID 14770309, 14770310

1113. transport of isoleucine and tyrosine (cytosol to extracellular)
   isoleucine [extracellular] + Na+ [extracellular] + tyrosine [cytosol] => isoleucine [cytosol] + Na+ [cytosol] + tyrosine [extracellular]
   Genes: aat-1
   Evidence: PMID 14770309, 14770310

1114. transport of isoleucine and tryptophan (cytosol to extracellular)
   isoleucine [cytosol] + Na+ [extracellular] + tryptophan [extracellular] => isoleucine [extracellular] + Na+ [cytosol] + tryptophan [cytosol]
   Genes: aat-1 or aat-3
   Evidence: PMID 14770309, 14770310

1115. transport of isoleucine and proline (cytosol to extracellular)
   isoleucine [extracellular] + Na+ [extracellular] + proline [cytosol] => isoleucine [cytosol] + Na+ [cytosol] + proline [extracellular]
   Evidence: PMID 14770309, 14770310

1116. transport of isoleucine and phenylalanine (cytosol to extracellular)
   isoleucine [cytosol] + Na+ [extracellular] + phenylalanine [extracellular] => isoleucine [extracellular] + Na+ [cytosol] + phenylalanine [cytosol]
   Genes: aat-1
   Evidence: PMID 14770309, 14770310

1117. transport of asparagine and isoleucine (cytosol to extracellular)
   asparagine [cytosol] + isoleucine [extracellular] + Na+ [extracellular] => asparagine [extracellular] + isoleucine [cytosol] + Na+ [cytosol]
   Genes: aat-1
   Evidence: PMID 14770309, 14770310

1118. transport of isoleucine and tyrosine (cytosol to extracellular)
   isoleucine [cytosol] + Na+ [extracellular] + tyrosine [extracellular] => isoleucine [extracellular] + Na+ [cytosol] + tyrosine [cytosol]
   Genes: aat-1
   Evidence: PMID 14770309, 14770310

1119. transport of isoleucine and valine (cytosol to extracellular)
   isoleucine [extracellular] + Na+ [extracellular] + valine [cytosol] => isoleucine [cytosol] + Na+ [cytosol] + valine [extracellular]
   Evidence: PMID 14770309, 14770310

1120. transport of isoleucine and leucine (cytosol to extracellular)
   isoleucine [cytosol] + leucine [extracellular] + Na+ [extracellular] => isoleucine [extracellular] + leucine [cytosol] + Na+ [cytosol]
   Genes: aat-1
   Evidence: PMID 14770309, 14770310

1121. transport of isoleucine and threonine (cytosol to extracellular)
   isoleucine [extracellular] + Na+ [extracellular] + threonine [cytosol] => isoleucine [cytosol] + Na+ [cytosol] + threonine [extracellular]
   Evidence: PMID 14770309, 14770310

1122. transport of isoleucine and proline (cytosol to extracellular)
   isoleucine [cytosol] + Na+ [extracellular] + proline [extracellular] => isoleucine [extracellular] + Na+ [cytosol] + proline [cytosol]
   Evidence: PMID 14770309, 14770310

1123. transport of homoserine and isoleucine (cytosol to extracellular)
   homoserine [cytosol] + isoleucine [extracellular] + Na+ [extracellular] => homoserine [extracellular] + isoleucine [cytosol] + Na+ [cytosol]
   Evidence: PMID 14770309, 14770310

1124. transport of isoleucine and valine (cytosol to extracellular)
   isoleucine [cytosol] + Na+ [extracellular] + valine [extracellular] => isoleucine [extracellular] + Na+ [cytosol] + valine [cytosol]
   Genes: aat-1
   Evidence: PMID 14770309, 14770310

1125. transport of isoleucine and lysine (cytosol to extracellular)
   isoleucine [extracellular] + lysine [cytosol] + Na+ [extracellular] => isoleucine [cytosol] + lysine [extracellular] + Na+ [cytosol]
   Genes: aat-1
   Evidence: PMID 14770309, 14770310

1126. transport of isoleucine and threonine (cytosol to extracellular)
   isoleucine [cytosol] + Na+ [extracellular] + threonine [extracellular] => isoleucine [extracellular] + Na+ [cytosol] + threonine [cytosol]
   Genes: aat-1
   Evidence: PMID 14770309, 14770310

1127. transport of isoleucine and ornithine (cytosol to extracellular)
   isoleucine [extracellular] + Na+ [extracellular] + ornithine [cytosol] => isoleucine [cytosol] + Na+ [cytosol] + ornithine [extracellular]
   Genes: aat-1
   Evidence: PMID 14770309, 14770310

1128. transport of isoleucine and lysine (cytosol to extracellular)
   isoleucine [cytosol] + lysine [extracellular] => isoleucine [extracellular] + lysine [cytosol]
   Genes: aat-1 and atgp-2
   Evidence: PMID 14770309, 14770310

1129. transport of chloride and isoleucine (cytosol to extracellular)
   chloride [extracellular] + isoleucine [extracellular] + 2 Na+ [extracellular] => chloride [cytosol] + isoleucine [cytosol] + 2 Na+ [cytosol]
   Genes: snf-6

1130. transport of isoleucine and ornithine (cytosol to extracellular)
   isoleucine [cytosol] + ornithine [extracellular] => isoleucine [extracellular] + ornithine [cytosol]
   Genes: aat-1 and atgp-2
   Evidence: PMID 14770309, 14770310

1131. transport of methionine and ornithine (cytosol to extracellular)
   methionine [extracellular] + Na+ [extracellular] + ornithine [cytosol] => methionine [cytosol] + Na+ [cytosol] + ornithine [extracellular]
   Genes: aat-1
   Evidence: PMID 14770309, 14770310

1132. transport of methionine (cytosol to mitochondria)
   methionine [cytosol] => methionine [mitochondria]
   Evidence: PMID 911815, 12930836, 16288981

1133. transport of methionine and proline (cytosol to extracellular)
   methionine [cytosol] + proline [extracellular] <=> methionine [extracellular] + proline [cytosol]
   Genes: aat-3
   Evidence: PMID 14770309, 14770310

1134. transport of methionine and valine (cytosol to extracellular)
   methionine [cytosol] + valine [extracellular] <=> methionine [extracellular] + valine [cytosol]
   Genes: aat-3
   Evidence: PMID 14770309, 14770310

1135. transport of methionine and threonine (cytosol to extracellular)
   methionine [cytosol] + threonine [extracellular] <=> methionine [extracellular] + threonine [cytosol]
   Genes: aat-3
   Evidence: PMID 14770309, 14770310

1136. transport of methionine and serine (cytosol to extracellular)
   methionine [extracellular] + Na+ [extracellular] + serine [cytosol] => methionine [cytosol] + Na+ [cytosol] + serine [extracellular]
   Genes: aat-1 or aat-3
   Evidence: PMID 14770309, 14770310

1137. transport of methionine and serine (cytosol to extracellular)
   methionine [cytosol] + Na+ [extracellular] + serine [extracellular] => methionine [extracellular] + Na+ [cytosol] + serine [cytosol]
   Genes: aat-3
   Evidence: PMID 14770309, 14770310

1138. transport of methionine and tryptophan (cytosol to extracellular)
   methionine [extracellular] + Na+ [extracellular] + tryptophan [cytosol] => methionine [cytosol] + Na+ [cytosol] + tryptophan [extracellular]
   Genes: aat-3
   Evidence: PMID 14770309, 14770310

1139. transport of methionine and tryptophan (cytosol to extracellular)
   methionine [cytosol] + Na+ [extracellular] + tryptophan [extracellular] => methionine [extracellular] + Na+ [cytosol] + tryptophan [cytosol]
   Genes: aat-3
   Evidence: PMID 14770309, 14770310

1140. transport of methionine and phenylalanine (cytosol to extracellular)
   methionine [extracellular] + Na+ [extracellular] + phenylalanine [cytosol] => methionine [cytosol] + Na+ [cytosol] + phenylalanine [extracellular]
   Genes: aat-3
   Evidence: PMID 14770309, 14770310

1141. transport of methionine and phenylalanine (cytosol to extracellular)
   methionine [cytosol] + Na+ [extracellular] + phenylalanine [extracellular] => methionine [extracellular] + Na+ [cytosol] + phenylalanine [cytosol]
   Evidence: PMID 14770309, 14770310

1142. transport of methionine and tyrosine (cytosol to extracellular)
   methionine [extracellular] + Na+ [extracellular] + tyrosine [cytosol] => methionine [cytosol] + Na+ [cytosol] + tyrosine [extracellular]
   Genes: aat-3
   Evidence: PMID 14770309, 14770310

1143. transport of methionine and tyrosine (cytosol to extracellular)
   methionine [cytosol] + Na+ [extracellular] + tyrosine [extracellular] => methionine [extracellular] + Na+ [cytosol] + tyrosine [cytosol]
   Evidence: PMID 14770309, 14770310

1144. transport of leucine and methionine (cytosol to extracellular)
   leucine [cytosol] + methionine [extracellular] + Na+ [extracellular] => leucine [extracellular] + methionine [cytosol] + Na+ [cytosol]
   Genes: aat-3
   Evidence: PMID 14770309, 14770310

1145. transport of leucine and serine (cytosol to extracellular)
   leucine [extracellular] + Na+ [extracellular] + serine [cytosol] => leucine [cytosol] + Na+ [cytosol] + serine [extracellular]
   Evidence: PMID 14770309, 14770310

1146. transport of leucine and serine (cytosol to extracellular)
   leucine [cytosol] + Na+ [extracellular] + serine [extracellular] => leucine [extracellular] + Na+ [cytosol] + serine [cytosol]
   Genes: aat-3
   Evidence: PMID 14770309, 14770310

1147. transport of leucine and methionine (cytosol to extracellular)
   leucine [extracellular] + methionine [cytosol] + Na+ [extracellular] => leucine [cytosol] + methionine [extracellular] + Na+ [cytosol]
   Genes: aat-1
   Evidence: PMID 14770309, 14770310

1148. transport of leucine and tryptophan (cytosol to extracellular)
   leucine [cytosol] + Na+ [extracellular] + tryptophan [extracellular] => leucine [extracellular] + Na+ [cytosol] + tryptophan [cytosol]
   Genes: aat-1 or aat-3
   Evidence: PMID 14770309, 14770310

1149. transport of leucine and tryptophan (cytosol to extracellular)
   leucine [extracellular] + Na+ [extracellular] + tryptophan [cytosol] => leucine [cytosol] + Na+ [cytosol] + tryptophan [extracellular]
   Genes: aat-1
   Evidence: PMID 14770309, 14770310

1150. transport of leucine and phenylalanine (cytosol to extracellular)
   leucine [cytosol] + Na+ [extracellular] + phenylalanine [extracellular] => leucine [extracellular] + Na+ [cytosol] + phenylalanine [cytosol]
   Genes: aat-1
   Evidence: PMID 14770309, 14770310

1151. transport of leucine and phenylalanine (cytosol to extracellular)
   leucine [extracellular] + Na+ [extracellular] + phenylalanine [cytosol] => leucine [cytosol] + Na+ [cytosol] + phenylalanine [extracellular]
   Genes: aat-1
   Evidence: PMID 14770309, 14770310

1152. transport of leucine and tyrosine (cytosol to extracellular)
   leucine [cytosol] + Na+ [extracellular] + tyrosine [extracellular] => leucine [extracellular] + Na+ [cytosol] + tyrosine [cytosol]
   Evidence: PMID 14770309, 14770310

1153. transport of leucine and tyrosine (cytosol to extracellular)
   leucine [extracellular] + Na+ [extracellular] + tyrosine [cytosol] => leucine [cytosol] + Na+ [cytosol] + tyrosine [extracellular]
   Evidence: PMID 14770309, 14770310

1154. transport of leucine and valine (cytosol to extracellular)
   leucine [cytosol] + Na+ [extracellular] + valine [extracellular] => leucine [extracellular] + Na+ [cytosol] + valine [cytosol]
   Genes: aat-1
   Evidence: PMID 14770309, 14770310

1155. transport of leucine and proline (cytosol to extracellular)
   leucine [extracellular] + Na+ [extracellular] + proline [cytosol] => leucine [cytosol] + Na+ [cytosol] + proline [extracellular]
   Evidence: PMID 14770309, 14770310

1156. transport of leucine and threonine (cytosol to extracellular)
   leucine [cytosol] + Na+ [extracellular] + threonine [extracellular] => leucine [extracellular] + Na+ [cytosol] + threonine [cytosol]
   Genes: aat-1
   Evidence: PMID 14770309, 14770310

1157. transport of leucine and valine (cytosol to extracellular)
   leucine [extracellular] + Na+ [extracellular] + valine [cytosol] => leucine [cytosol] + Na+ [cytosol] + valine [extracellular]
   Evidence: PMID 14770309, 14770310

1158. transport of leucine and lysine (cytosol to extracellular)
   leucine [cytosol] + lysine [extracellular] => leucine [extracellular] + lysine [cytosol]
   Genes: aat-1 and atgp-2
   Evidence: PMID 14770309, 14770310

1159. transport of leucine and threonine (cytosol to extracellular)
   leucine [extracellular] + Na+ [extracellular] + threonine [cytosol] => leucine [cytosol] + Na+ [cytosol] + threonine [extracellular]
   Evidence: PMID 14770309, 14770310

1160. transport of leucine and ornithine (cytosol to extracellular)
   leucine [cytosol] + ornithine [extracellular] => leucine [extracellular] + ornithine [cytosol]
   Genes: aat-1 and atgp-2
   Evidence: PMID 14770309, 14770310

1161. transport of leucine and lysine (cytosol to extracellular)
   leucine [extracellular] + lysine [cytosol] + Na+ [extracellular] => leucine [cytosol] + lysine [extracellular] + Na+ [cytosol]
   Genes: aat-1
   Evidence: PMID 14770309, 14770310

1162. solute carrier (L-dopa)
   L-dopa [extracellular] + leucine [cytosol] => L-dopa [cytosol] + leucine [extracellular]
   Genes: aat-3
   Evidence: PMID 19035290, 12634921, 12063083, 11546643, 16027961, 11901210
   Note: Hans Gerhard Vogel, Franz J. Hock, Jochen Maas, Dieter Mayer (2006),  Drug discovery and evaluation: Safety and pharmacokinetic assays, Springer publication, Chapter II D, page 456, table 3

1163. transport of leucine and ornithine (cytosol to extracellular)
   leucine [extracellular] + Na+ [extracellular] + ornithine [cytosol] => leucine [cytosol] + Na+ [cytosol] + ornithine [extracellular]
   Genes: aat-1
   Evidence: PMID 14770309, 14770310

1164. Transport of L-Cystine (L-Leucine antiport) by B0, +At Transporter
   cystine [extracellular] + leucine [cytosol] => cystine [cytosol] + leucine [extracellular]
   Genes: atgp-2
   Evidence: PMID 10958334, 19184091, 18195088, 11546643

1165. Transport of Leucine by Y+Lat1 Or Y+Lat2 with Symporter of H
   arginine [cytosol] + H+ [extracellular] + leucine [extracellular] => arginine [extracellular] + H+ [cytosol] + leucine [cytosol]
   Genes: aat-1
   Evidence: PMID 11546643, 18195088

1166. Transport of Methyl-Histidine by System L Transport (Lat1), EC 3.1.1.4
   leucine [cytosol] + 3-Methylhistidine [extracellular] <=> leucine [extracellular] + 3-Methylhistidine [cytosol]
   Evidence: PMID 2506342

1167. transport of chloride and leucine (cytosol to extracellular)
   chloride [extracellular] + leucine [extracellular] + 2 Na+ [extracellular] => chloride [cytosol] + leucine [cytosol] + 2 Na+ [cytosol]
   Genes: snf-6

1168. Transport of 3-O-Methyldopa
   3-O-methyldopa [extracellular] + leucine [cytosol] <=> 3-O-methyldopa [cytosol] + leucine [extracellular]
   Evidence: PMID 2095572

1169. Transport of 3-Methoxy-Tyrosine into Mitochondrial
   3-O-methyldopa [cytosol] => 3-O-methyldopa [mitochondria]

1170. Transport of Methyl-Histidine by System N Transport, EC 3.1.1.4
   Na+ [cytosol] + 3-Methylhistidine [cytosol] <=> Na+ [extracellular] + 3-Methylhistidine [extracellular]
   Evidence: PMID 2506342

1171. Transport of Methyl-Histidine by System L Transport (Lat2), EC 3.1.1.4
   phenylalanine [cytosol] + 3-Methylhistidine [extracellular] <=> phenylalanine [extracellular] + 3-Methylhistidine [cytosol]
   Evidence: PMID 2506342

1172. transport of phenylalanine (cytosol to extracellular)
   phenylalanine [cytosol] <=> phenylalanine [extracellular]
   Genes: aat-1 or aat-3
   Evidence: PMID 12930836, 16288981, 911815, 10049700, 10574970, 11389679, 11557028, 11564694, 12824232, 14574404

1173. transport of phenylalanine and serine (cytosol to extracellular)
   phenylalanine [cytosol] + serine [extracellular] <=> phenylalanine [extracellular] + serine [cytosol]
   Genes: aat-3
   Evidence: PMID 14770309, 14770310

1174. transport of phenylalanine and tryptophan (cytosol to extracellular)
   phenylalanine [cytosol] + tryptophan [extracellular] <=> phenylalanine [extracellular] + tryptophan [cytosol]
   Genes: aat-3
   Evidence: PMID 14770309, 14770310

1175. transport of phenylalanine and tyrosine (cytosol to extracellular)
   phenylalanine [cytosol] + tyrosine [extracellular] <=> phenylalanine [extracellular] + tyrosine [cytosol]
   Genes: aat-3
   Evidence: PMID 14770309, 14770310

1176. transport of phenylalanine and proline (cytosol to extracellular)
   phenylalanine [cytosol] + proline [extracellular] <=> phenylalanine [extracellular] + proline [cytosol]
   Genes: aat-3
   Evidence: PMID 14770309, 14770310

1177. transport of phenylalanine and valine (cytosol to extracellular)
   phenylalanine [cytosol] + valine [extracellular] <=> phenylalanine [extracellular] + valine [cytosol]
   Genes: aat-3
   Evidence: PMID 14770309, 14770310

1178. transport of phenylalanine and threonine (cytosol to extracellular)
   phenylalanine [cytosol] + threonine [extracellular] <=> phenylalanine [extracellular] + threonine [cytosol]
   Genes: aat-3
   Evidence: PMID 14770309, 14770310

1179. transport of phenylalanine and serine (cytosol to extracellular)
   Na+ [extracellular] + phenylalanine [extracellular] + serine [cytosol] => Na+ [cytosol] + phenylalanine [cytosol] + serine [extracellular]
   Evidence: PMID 14770309, 14770310

1180. transport of phenylalanine (cytosol to mitochondria)
   H+ [inner mitochondria] + phenylalanine [cytosol] => H+ [mitochondria] + phenylalanine [mitochondria]

1181. transport of phenylalanine (cytosol to mitochondria)
   H+ [inner mitochondria] + phenylalanine [mitochondria] => H+ [mitochondria] + phenylalanine [cytosol]

1182. transport of phenylalanine and serine (cytosol to extracellular)
   Na+ [extracellular] + phenylalanine [cytosol] + serine [extracellular] => Na+ [cytosol] + phenylalanine [extracellular] + serine [cytosol]
   Genes: aat-3
   Evidence: PMID 14770309, 14770310

1183. transport of phenylalanine and tryptophan (cytosol to extracellular)
   Na+ [extracellular] + phenylalanine [extracellular] + tryptophan [cytosol] => Na+ [cytosol] + phenylalanine [cytosol] + tryptophan [extracellular]
   Genes: aat-1
   Evidence: PMID 14770309, 14770310

1184. transport of phenylalanine and tryptophan (cytosol to extracellular)
   Na+ [extracellular] + phenylalanine [cytosol] + tryptophan [extracellular] => Na+ [cytosol] + phenylalanine [extracellular] + tryptophan [cytosol]
   Genes: aat-3
   Evidence: PMID 14770309, 14770310

1185. transport of phenylalanine and tyrosine (cytosol to extracellular)
   Na+ [extracellular] + phenylalanine [extracellular] + tyrosine [cytosol] => Na+ [cytosol] + phenylalanine [cytosol] + tyrosine [extracellular]
   Genes: aat-1
   Evidence: PMID 14770309, 14770310

1186. transport of phenylalanine and tyrosine (cytosol to extracellular)
   Na+ [extracellular] + phenylalanine [cytosol] + tyrosine [extracellular] => Na+ [cytosol] + phenylalanine [extracellular] + tyrosine [cytosol]
   Evidence: PMID 14770309, 14770310

1187. transport of phenylalanine and proline (cytosol to extracellular)
   Na+ [extracellular] + phenylalanine [extracellular] + proline [cytosol] => Na+ [cytosol] + phenylalanine [cytosol] + proline [extracellular]
   Evidence: PMID 14770309, 14770310

1188. transport of phenylalanine and threonine (cytosol to extracellular)
   Na+ [extracellular] + phenylalanine [cytosol] + threonine [extracellular] => Na+ [cytosol] + phenylalanine [extracellular] + threonine [cytosol]
   Genes: aat-1
   Evidence: PMID 14770309, 14770310

1189. transport of phenylalanine and valine (cytosol to extracellular)
   Na+ [extracellular] + phenylalanine [extracellular] + valine [cytosol] => Na+ [cytosol] + phenylalanine [cytosol] + valine [extracellular]
   Evidence: PMID 14770309, 14770310

1190. transport of lysine and phenylalanine (cytosol to extracellular)
   lysine [extracellular] + phenylalanine [cytosol] => lysine [cytosol] + phenylalanine [extracellular]
   Genes: aat-1 and atgp-2
   Evidence: PMID 14770309, 14770310

1191. transport of lysine and serine (cytosol to extracellular)
   lysine [cytosol] + Na+ [extracellular] + serine [extracellular] => lysine [extracellular] + Na+ [cytosol] + serine [cytosol]
   Genes: aat-1 or atgp-2
   Evidence: PMID 14770309, 14770310

1192. transport of lysine and serine (cytosol to extracellular)
   lysine [extracellular] + serine [cytosol] => lysine [cytosol] + serine [extracellular]
   Genes: aat-1 and atgp-2
   Evidence: PMID 14770309, 14770310

1193. transport of lysine and methionine (cytosol to extracellular)
   lysine [cytosol] + methionine [extracellular] + Na+ [extracellular] => lysine [extracellular] + methionine [cytosol] + Na+ [cytosol]
   Genes: aat-1
   Evidence: PMID 14770309, 14770310

1194. transport of lysine and methionine (cytosol to extracellular)
   lysine [extracellular] + methionine [cytosol] => lysine [cytosol] + methionine [extracellular]
   Genes: aat-1 and atgp-2
   Evidence: PMID 14770309, 14770310

1195. transport of lysine and tryptophan (cytosol to extracellular)
   lysine [cytosol] + Na+ [extracellular] + tryptophan [extracellular] => lysine [extracellular] + Na+ [cytosol] + tryptophan [cytosol]
   Genes: aat-1
   Evidence: PMID 14770309, 14770310

1196. transport of lysine and tryptophan (cytosol to extracellular)
   lysine [extracellular] + tryptophan [cytosol] => lysine [cytosol] + tryptophan [extracellular]
   Genes: aat-1 and atgp-2
   Evidence: PMID 14770309, 14770310

1197. transport of lysine and phenylalanine (cytosol to extracellular)
   lysine [cytosol] + Na+ [extracellular] + phenylalanine [extracellular] => lysine [extracellular] + Na+ [cytosol] + phenylalanine [cytosol]
   Genes: aat-1
   Evidence: PMID 14770309, 14770310

1198. transport of lysine and tyrosine (cytosol to extracellular)
   lysine [extracellular] + tyrosine [cytosol] => lysine [cytosol] + tyrosine [extracellular]
   Genes: aat-1 and atgp-2
   Evidence: PMID 14770309, 14770310

1199. transport of lysine and tyrosine (cytosol to extracellular)
   lysine [cytosol] + Na+ [extracellular] + tyrosine [extracellular] => lysine [extracellular] + Na+ [cytosol] + tyrosine [cytosol]
   Genes: aat-1
   Evidence: PMID 14770309, 14770310

1200. transport of lysine and proline (cytosol to extracellular)
   lysine [extracellular] + proline [cytosol] => lysine [cytosol] + proline [extracellular]
   Genes: aat-1 and atgp-2
   Evidence: PMID 14770309, 14770310

1201. transport of lysine and proline (cytosol to extracellular)
   lysine [cytosol] + Na+ [extracellular] + proline [extracellular] => lysine [extracellular] + Na+ [cytosol] + proline [cytosol]
   Genes: aat-1
   Evidence: PMID 14770309, 14770310

1202. transport of asparagine and lysine (cytosol to extracellular)
   asparagine [cytosol] + lysine [extracellular] => asparagine [extracellular] + lysine [cytosol]
   Genes: aat-1 and atgp-2
   Evidence: PMID 14770309, 14770310

1203. transport of lysine and valine (cytosol to extracellular)
   lysine [cytosol] + Na+ [extracellular] + valine [extracellular] => lysine [extracellular] + Na+ [cytosol] + valine [cytosol]
   Genes: aat-1
   Evidence: PMID 14770309, 14770310

1204. transport of lysine and valine (cytosol to extracellular)
   lysine [extracellular] + valine [cytosol] => lysine [cytosol] + valine [extracellular]
   Genes: aat-1 and atgp-2
   Evidence: PMID 14770309, 14770310

1205. transport of lysine and threonine (cytosol to extracellular)
   lysine [cytosol] + Na+ [extracellular] + threonine [extracellular] => lysine [extracellular] + Na+ [cytosol] + threonine [cytosol]
   Genes: aat-1
   Evidence: PMID 14770309, 14770310

1206. transport of lysine and threonine (cytosol to extracellular)
   lysine [extracellular] + threonine [cytosol] => lysine [cytosol] + threonine [extracellular]
   Genes: aat-1 and atgp-2
   Evidence: PMID 14770309, 14770310

1207. transport of lysine and ornithine (cytosol to mitochondria)
   H+ [inner mitochondria] + lysine [cytosol] + ornithine [mitochondria] => H+ [mitochondria] + lysine [mitochondria] + ornithine [cytosol]
   Genes: T10F2.2
   Evidence: PMID 14598172

1208. transport of lysine and ornithine (cytosol to mitochondria)
   H+ [inner mitochondria] + lysine [mitochondria] + ornithine [cytosol] => H+ [mitochondria] + lysine [cytosol] + ornithine [mitochondria]
   Genes: T10F2.2
   Evidence: PMID 14598172

1209. transport of lysine (cytosol to nucleus)
   lysine [cytosol] <=> lysine [nucleus]

1210. transport of ornithine (cytosol to mitochondria)
   H+ [cytosol] + ornithine [mitochondria] => H+ [mitochondria] + ornithine [cytosol]
   Genes: T10F2.2
   Evidence: PMID 14598172, 8132483

1211. transport of ornithine and tryptophan (cytosol to extracellular)
   Na+ [extracellular] + ornithine [cytosol] + tryptophan [extracellular] => Na+ [cytosol] + ornithine [extracellular] + tryptophan [cytosol]
   Genes: aat-1
   Evidence: PMID 14770309, 14770310

1212. transport of ornithine and tryptophan (cytosol to extracellular)
   ornithine [extracellular] + tryptophan [cytosol] => ornithine [cytosol] + tryptophan [extracellular]
   Genes: aat-1 and atgp-2
   Evidence: PMID 14770309, 14770310

1213. transport of ornithine and phenylalanine (cytosol to extracellular)
   Na+ [extracellular] + ornithine [cytosol] + phenylalanine [extracellular] => Na+ [cytosol] + ornithine [extracellular] + phenylalanine [cytosol]
   Genes: aat-1
   Evidence: PMID 14770309, 14770310

1214. transport of ornithine and phenylalanine (cytosol to extracellular)
   ornithine [extracellular] + phenylalanine [cytosol] => ornithine [cytosol] + phenylalanine [extracellular]
   Genes: aat-1 and atgp-2
   Evidence: PMID 14770309, 14770310

1215. transport of ornithine and tyrosine (cytosol to extracellular)
   Na+ [extracellular] + ornithine [cytosol] + tyrosine [extracellular] => Na+ [cytosol] + ornithine [extracellular] + tyrosine [cytosol]
   Genes: aat-1
   Evidence: PMID 14770309, 14770310

1216. transport of ornithine and tyrosine (cytosol to extracellular)
   ornithine [extracellular] + tyrosine [cytosol] => ornithine [cytosol] + tyrosine [extracellular]
   Genes: aat-1 and atgp-2
   Evidence: PMID 14770309, 14770310

1217. transport of cysteine and ornithine (cytosol to extracellular)
   cysteine [extracellular] + Na+ [extracellular] + ornithine [cytosol] => cysteine [cytosol] + Na+ [cytosol] + ornithine [extracellular]
   Genes: aat-1
   Evidence: PMID 14770309, 14770310

1218. transport of ornithine and proline (cytosol to extracellular)
   ornithine [extracellular] + proline [cytosol] => ornithine [cytosol] + proline [extracellular]
   Genes: aat-1 and atgp-2
   Evidence: PMID 14770309, 14770310

1219. transport of ornithine and proline (cytosol to extracellular)
   Na+ [extracellular] + ornithine [cytosol] + proline [extracellular] => Na+ [cytosol] + ornithine [extracellular] + proline [cytosol]
   Genes: aat-1
   Evidence: PMID 14770309, 14770310

1220. transport of asparagine and ornithine (cytosol to extracellular)
   asparagine [cytosol] + ornithine [extracellular] => asparagine [extracellular] + ornithine [cytosol]
   Genes: aat-1 and atgp-2
   Evidence: PMID 14770309, 14770310

1221. transport of ornithine and valine (cytosol to extracellular)
   Na+ [extracellular] + ornithine [cytosol] + valine [extracellular] => Na+ [cytosol] + ornithine [extracellular] + valine [cytosol]
   Genes: aat-1
   Evidence: PMID 14770309, 14770310

1222. transport of ornithine and valine (cytosol to extracellular)
   ornithine [extracellular] + valine [cytosol] => ornithine [cytosol] + valine [extracellular]
   Genes: aat-1 and atgp-2
   Evidence: PMID 14770309, 14770310

1223. transport of ornithine and threonine (cytosol to extracellular)
   Na+ [extracellular] + ornithine [cytosol] + threonine [extracellular] => Na+ [cytosol] + ornithine [extracellular] + threonine [cytosol]
   Genes: aat-1
   Evidence: PMID 14770309, 14770310

1224. transport of ornithine and threonine (cytosol to extracellular)
   ornithine [extracellular] + threonine [cytosol] => ornithine [cytosol] + threonine [extracellular]
   Genes: aat-1 and atgp-2
   Evidence: PMID 14770309, 14770310

1225. transport of threonine (cytosol to extracellular)
   threonine [extracellular] => threonine [cytosol]
   Genes: aat-1 or aat-3 or slc-36.1 or slc-36.2
   Evidence: PMID 12930836, 16288981, 911815, 10049700, 10574970, 11389679, 11557028, 11564694, 12824232, 14574404

1226. transport of serine and threonine (cytosol to extracellular)
   serine [cytosol] + threonine [extracellular] <=> serine [extracellular] + threonine [cytosol]
   Genes: aat-3
   Evidence: PMID 14770309, 14770310

1227. transport of serine (cytosol to extracellular)
   serine [extracellular] => serine [cytosol]
   Genes: aat-1 or aat-3 or slc-36.1 or slc-36.2
   Evidence: PMID 12930836, 16288981, 911815, 10049700, 10574970, 11389679, 11557028, 11564694, 12824232, 14574404